Siroheme biosynthesis in Arthrobacter ulcerisalmonis

Class: Porphyrin-containing compound metabolism. Proteins placed by automatic annotation (unreviewed entries).

Sub-pathway: sirohydrochlorin from precorrin-2
Step 1 of 1: precorrin-2 dehydrogenase (EC 1.3.1.76). Genes: cysG (PSET11_01482, A0A3P5X341)
  precorrin-2 + NAD(+) = sirohydrochlorin + NADH + 2 H(+) [RHEA:15613]
